Flavobacterium_sp__S1_bc01__testmultiplegenomes_RAST_fbamodel_SEED_model (TheMEMOLab/SalmonMicrobialGenomeAtlas_SMGA): Starch and sucrose metabolism
Organism: Flavobacterium sp. S1
6 reactions and 7 genes.
The model file names no subsystems; reactions are grouped by the subsystem or pathway that their identifiers have in BiGG, VMH, KEGG or MetaCyc, so a group may be only a fragment of its pathway.

1. ATP alpha D glucose 1 phosphate adenylyltransferase, EC 2.7.7.27
   ATP + Glucose-1-phosphate => PPi + ADPglucose  (cytosol_0)
   Genes: Flavobacterium_sp._S1_bc01__testmultiplegenomes.RAST.CDS.3215

2. Maltose phosphate 1 beta D glucosyltransferase, EC 2.4.1.8
   Phosphate + Maltose <=> D-Glucose + beta-D-Glucose 1-phosphate  (cytosol_0)
   Genes: Flavobacterium_sp._S1_bc01__testmultiplegenomes.RAST.CDS.1095

3. alpha,alpha-Trehalose:orthophosphate beta-D-glucosyltransferase, EC 2.4.1.64
   Phosphate + TRHL <=> D-Glucose + beta-D-Glucose 1-phosphate  (cytosol_0)
   Genes: Flavobacterium_sp._S1_bc01__testmultiplegenomes.RAST.CDS.1095

4. beta-D-Glucose 1-phosphate 1,6-phosphomutase, EC 5.4.2.6
   beta-D-Glucose 1-phosphate <=> beta-D-Glucose 6-phosphate  (cytosol_0)
   Genes: Flavobacterium_sp._S1_bc01__testmultiplegenomes.RAST.CDS.1094

5. Trehalose-6-phosphate phosphohydrolase, EC 3.1.3.12
   H2O + Trehalose 6-phosphate => Phosphate + TRHL  (cytosol_0)
   Genes: Flavobacterium_sp._S1_bc01__testmultiplegenomes.RAST.CDS.2914

6. cellobiose glucohydrolase, EC 3.2.1.21, 3.2.1.74
   H2O + CELB => 2 D-Glucose  (cytosol_0)
   Genes: Flavobacterium_sp._S1_bc01__testmultiplegenomes.RAST.CDS.2501 or Flavobacterium_sp._S1_bc01__testmultiplegenomes.RAST.CDS.2718 or Flavobacterium_sp._S1_bc01__testmultiplegenomes.RAST.CDS.2070

Genes: Flavobacterium_sp._S1_bc01__testmultiplegenomes.RAST.CDS.3215, Flavobacterium_sp._S1_bc01__testmultiplegenomes.RAST.CDS.1095, Flavobacterium_sp._S1_bc01__testmultiplegenomes.RAST.CDS.2914, Flavobacterium_sp._S1_bc01__testmultiplegenomes.RAST.CDS.1094, Flavobacterium_sp._S1_bc01__testmultiplegenomes.RAST.CDS.2501, Flavobacterium_sp._S1_bc01__testmultiplegenomes.RAST.CDS.2718, Flavobacterium_sp._S1_bc01__testmultiplegenomes.RAST.CDS.2070